Enzyme classification > EC_4 lyases > EC_4.3 carbon-nitrogen lyase
Glycine max, MapMan bin assignment (MapMan store resource 533)

Identifier: 50.4.3
Parent bin: Enzyme classification > EC_4 lyases

Genes assigned to this bin (19):
- LOC100812289 (protein STRICTOSIDINE SYNTHASE-LIKE 12)
- LOC100806445 (protein STRICTOSIDINE SYNTHASE-LIKE 6)
- LOC100815025 (protein STRICTOSIDINE SYNTHASE-LIKE 10)
- glyma.04g156700
- glyma.13g311100
- LOC100781971 (protein STRICTOSIDINE SYNTHASE-LIKE 10)
- LOC100798788 (protein STRICTOSIDINE SYNTHASE-LIKE 4)
- LOC100813217 (protein STRICTOSIDINE SYNTHASE-LIKE 5)
- LOC100804714 (protein STRICTOSIDINE SYNTHASE-LIKE 12)
- LOC100807985 (protein STRICTOSIDINE SYNTHASE-LIKE 10)
- LOC100789150 (protein STRICTOSIDINE SYNTHASE-LIKE 2)
- LOC100786909 (protein STRICTOSIDINE SYNTHASE-LIKE 11)
- LOC100778397 (protein STRICTOSIDINE SYNTHASE-LIKE 5)
- LOC100803331 (protein STRICTOSIDINE SYNTHASE-LIKE 3)
- LOC100793036 (protein STRICTOSIDINE SYNTHASE-LIKE 3)
- LOC100788609 (protein STRICTOSIDINE SYNTHASE-LIKE 10)
- LOC100810076 (protein STRICTOSIDINE SYNTHASE-LIKE 13)
- LOC100808153 (protein STRICTOSIDINE SYNTHASE-LIKE 13)
- LOC100818526 (adipocyte plasma membrane-associated protein)
